Carbohydrate-active enzymes of one genome, by CAZy family (locus or protein name [GenBank protein]).
Glycoside Hydrolases (GH) in 26 proteins; GlycosylTransferases (GT) in 27 proteins; Carbohydrate Esterases (CE) in 1 proteins; Carbohydrate-Binding Modules (CBM) in 12 proteins

GH1
  C6P13_03665 [QBZ02398.1]
  C6P13_04840 [QBZ02606.1]
  C6P13_03680 [QBZ02401.1]
  C6P13_08465 [QBZ03290.1]
  C6P13_05735 [QBZ02777.1]
  C6P13_04485 [QBZ02547.1]
GH2
  C6P13_06150 [QBZ02852.1]
GH3
  C6P13_02295 [QBZ03620.1]
GH8
  C6P13_00675 [QBZ01857.1]
  C6P13_04250 [QBZ02503.1]
GH13
  C6P13_01845 [QBZ02067.1]
  C6P13_10045 (fragment) [QBZ03560.1]
GH25
  C6P13_05835 [QBZ02794.1]
GH31
  C6P13_00685 [QBZ01859.1]
GH32
  C6P13_04395 [QBZ02529.1]
GH43+CBM91
  C6P13_03475 [QBZ02362.1]
  C6P13_10130 [QBZ03576.1]
GH65
  C6P13_07210 [QBZ03060.1]
GH70
  C6P13_01815 [QBZ03616.1]
GH73
  C6P13_02965 [QBZ02261.1]
  C6P13_06740 [QBZ02969.1]
GH120
  C6P13_03965 [QBZ02453.1]
GH170
  C6P13_10090 [QBZ03568.1]
GT2
  C6P13_04245 [QBZ02502.1]
  C6P13_06890 [QBZ02997.1]
  C6P13_01145 [QBZ03612.1]
  C6P13_09830 [QBZ03528.1]
  C6P13_06675 [QBZ02956.1]
  C6P13_02015 [QBZ02100.1]
  C6P13_06725 [QBZ02966.1]
  C6P13_07565 [QBZ03131.1]
  C6P13_06690 [QBZ02959.1]
  C6P13_06670 [QBZ02955.1]
GT4
  C6P13_09775 [QBZ03518.1]
  C6P13_02600 (fragment) [QBZ02209.1]
  C6P13_02595 [QBZ02208.1]
  C6P13_07790 [QBZ03160.1]
  C6P13_09770 [QBZ03517.1]
  C6P13_07190 [QBZ03056.1]
  C6P13_09535 [QBZ03478.1]
  C6P13_07785 [QBZ03159.1]
GT5
  C6P13_10055 [QBZ03562.1]
GT28
  C6P13_03275 (MurG) [QBZ02322.1]
GT35
  C6P13_10050 [QBZ03561.1]
GT51
  C6P13_05820 [QBZ02791.1]
  C6P13_00270 [QBZ01779.1]
  C6P13_06915 [QBZ03002.1]
GT111
  C6P13_06685 [QBZ02958.1]
GT119
  C6P13_08940 [QBZ03367.1]
  C6P13_05230 [QBZ02682.1]
CE9
  C6P13_08890 (NagA) [QBZ03358.1]
CBM34+GH13
  C6P13_07215 [QBZ03061.1]
CBM48+GH13
  C6P13_10070 [QBZ03650.1]
CBM50
  C6P13_02215 [QBZ02139.1]
  C6P13_02210 [QBZ02138.1]
  C6P13_06810 [QBZ02982.1]
  C6P13_03585 [QBZ02383.1]
  C6P13_06545 [QBZ02930.1]
CBM50+CBM50
  C6P13_00285 [QBZ01782.1]
CBM50+CBM50+CBM50
  C6P13_02050 [QBZ02106.1]
CBM50+GHnc
  C6P13_03020 [QBZ02272.1]

The entry described above is Weissella confusa VTT E-133279.